Lipid metabolism > glycerolipid biosynthesis > phosphatidylethanolamine > CDP-ethanolamine pathway > ethanolamine kinase
Aquilegia oxysepala, MapMan bin assignment (PLAZA 5.0)

Identifier: 5.2.4.1.2
Parent bin: Lipid metabolism > glycerolipid biosynthesis > phosphatidylethanolamine > CDP-ethanolamine pathway

Genes assigned to this bin (1):
- Aqoxy7G03725
